Pathway: Naphthalene degradation - Comamonas resistens
KEGG pathway crj00626
Organism: Comamonas resistens (Prokaryotes > Bacteria > Betaproteobacteria > Comamonas)
Genes are placed on KEGG's reference pathway by orthology. The organism may not use every step.
Class: Metabolism > Xenobiotics biodegradation and metabolism

[Reactions]
- 1-Hydroxymethylnaphthalene => 1-Naphthaldehyde. 1-Hydroxymethylnaphthalene + NAD+ <=> 1-Naphthaldehyde + NADH + H+ (R06917, EC 1.1.1.1). Catalysed by S-(hydroxymethyl)glutathione dehydrogenase / alcohol dehydrogenase: QMY55_16700; alcohol dehydrogenase, propanol-preferring: adhP (QMY55_21090).
- (2-Naphthyl)methanol => 2-Naphthaldehyde. (2-Naphthyl)methanol + NAD+ <=> 2-Naphthaldehyde + NADH + H+ (R06927, EC 1.1.1.1). Catalysed by S-(hydroxymethyl)glutathione dehydrogenase / alcohol dehydrogenase: QMY55_16700; alcohol dehydrogenase, propanol-preferring: adhP.
